# Thiamine metabolism - Opitutus terrae
KEGG pathway ote00730
Organism: Opitutus terrae (Prokaryotes > Bacteria > Verrucomicrobiota > Opitutus)
Derived from the reference map by orthology, which does not show that the pathway is active here.
Class: Metabolism > Metabolism of cofactors and vitamins

## Reactions
  Thiamin monophosphate => Thiamin diphosphate. ATP + Thiamin monophosphate <=> ADP + Thiamin diphosphate (R00617, EC 2.7.4.16). Catalysed by thiamine-monophosphate kinase: Oter_2509.
  Thiamin monophosphate => Thiamine. Thiamin monophosphate + H2O <=> Thiamine + Orthophosphate (R02135, EC 3.1.3.100). Catalysed by ribosome biogenesis GTPase / thiamine phosphate phosphatase: Oter_0731.
  Thiamin diphosphate => Thiamin monophosphate. Thiamin diphosphate + H2O <=> Thiamin monophosphate + Orthophosphate (R00615, EC 3.6.1.-). Catalysed by ribosome biogenesis GTPase / thiamine phosphate phosphatase: Oter_0731.
  Thiamin diphosphate => Thiamin triphosphate. Thiamin diphosphate + ADP <=> Thiamin triphosphate + AMP (R11319, EC 2.7.4.3). Catalysed by adenylate kinase: Oter_1863.
  D-Glyceraldehyde 3-phosphate + Pyruvate => 1-Deoxy-D-xylulose 5-phosphate. Pyruvate + D-Glyceraldehyde 3-phosphate <=> 1-Deoxy-D-xylulose 5-phosphate + CO2 (R05636, EC 2.2.1.7). Catalysed by 1-deoxy-D-xylulose-5-phosphate synthase: Oter_2780.
